Organism: Malassezia pachydermatis. Proteins placed by automatic annotation (unreviewed entries).

Member: acyl-CoA oxidase (EC 1.3.3.6). Genes: Malapachy_0432 (A0A0N0RRY1)
  a 2,3-saturated acyl-CoA + O2 = a (2E)-enoyl-CoA + H2O2 [RHEA:38959]

Pathway: peroxisomal fatty acid beta-oxidation (lipid metabolism) in Malassezia pachydermatis.
